AGORA2 Lagierella massiliensis CSUR P2012: Terpenoid backbone biosynthesis
Organism: Lagierella massiliensis CSUR P2012
13 reactions and 4 genes.
Reactions are grouped by the subsystem they have in other AGORA2 strains.

reaction | equation | compartment | EC | gene rule | PMID
DXPS: 1-deoxy-D-xylulose 5-phosphate synthase | Glyceraldehyde 3-phosphate + proton + Pyruvate -> Carbon dioxide + 1-deoxy-D-xylulose 5-phosphate | cytoplasm | 4.1.3.37 | - | -
DXPRIr: 1-deoxy-D-xylulose reductoisomerase, reversible | 1-deoxy-D-xylulose 5-phosphate + proton + Nicotinamide adenine dinucleotide phosphate - reduced <-> 2-C-methyl-D-erythritol 4-phosphate + Nicotinamide adenine dinucleotide phosphate | cytoplasm | 1.1.1.267 | - | -
MEPCT: 2-C-methyl-D-erythritol 4-phosphate cytidylyltransferase | 2-C-methyl-D-erythritol 4-phosphate + CTP + proton -> 4-(cytidine 5-diphospho)-2-C-methyl-D-erythritol + Diphosphate | cytoplasm | 2.7.7.60 | BN2746_RS05860 | -
CDPMEK: 4-(cytidine 5-diphospho)-2-C-methyl-D-erythritol kinase | 4-(cytidine 5-diphospho)-2-C-methyl-D-erythritol + ATP -> 2-phospho-4-(cytidine 5-diphospho)-2-C-methyl-D-erythritol + ADP + proton | cytoplasm | 2.7.1.148 | BN2746_RS03070 | -
MECDPS: 2-C-methyl-D-erythritol 2,4-cyclodiphosphate synthase | 2-phospho-4-(cytidine 5-diphospho)-2-C-methyl-D-erythritol -> 2-C-methyl-D-erythritol 2,4-cyclodiphosphate + CMP | cytoplasm | 4.6.1.12 | BN2746_RS05865 | -
MECDPDH2: 2C-methyl-D-erythritol 2,4 cyclodiphosphate dehydratase | 2-C-methyl-D-erythritol 2,4-cyclodiphosphate + Nicotinamide adenine dinucleotide - reduced -> 1-hydroxy-2-methyl-2-(E)-butenyl 4-diphosphate + Water + Nicotinamide adenine dinucleotide | cytoplasm | 1.17.7.1 | - | -
DMPPS2r: 4-hydroxy-3-methylbut-2-enyl diphosphate reductase (NADP), reversible | 1-hydroxy-2-methyl-2-(E)-butenyl 4-diphosphate + proton + Nicotinamide adenine dinucleotide phosphate - reduced <-> Dimethylallyl diphosphate + Water + Nicotinamide adenine dinucleotide phosphate | cytoplasm | 1.17.1.2 | - | -
GGTT: geranylgeranyltranstransferase | 2-trans,6-trans,10-trans-geranylgeranyl diphosphate(3-) + Isopentenyl diphosphate -> all-trans-Pentaprenyl diphosphate + Diphosphate | cytoplasm | 2.5.1.81 | BN2746_RS02500 | -
PPTT: trans-pentaprenyltranstransferase | Isopentenyl diphosphate + all-trans-Pentaprenyl diphosphate -> all-trans-Hexaprenyl diphosphate + Diphosphate | cytoplasm | 2.5.1.90 | BN2746_RS02500 | -
HEXTT: trans-hexaprenyltranstransferase | all-trans-Hexaprenyl diphosphate + Isopentenyl diphosphate -> all-trans-Heptaprenyl diphosphate + Diphosphate | cytoplasm | 2.5.1.30 | BN2746_RS02500 | -
HETT: all-trans-Heptaprenyltransferase | all-trans-Heptaprenyl diphosphate + Isopentenyl diphosphate -> all-trans-Octaprenyl diphosphate + Diphosphate | cytoplasm | 2.5.1.90 | - | -
IPDPUPT: di-trans,poly-cis-Decaprenyl-diphosphate:isopentenyl-diphosphate | 7 Isopentenyl diphosphate + trans,trans,cis-Geranylgeranyl diphosphate -> 7 Diphosphate + Undecaprenyl diphosphate | cytoplasm | 2.5.1.31 | - | -
PREN: prenyl transferase | Farnesyl diphosphate + 4 Isopentenyl diphosphate -> all-trans-Heptaprenyl diphosphate + 4 Diphosphate | cytoplasm | 2.5.1.30 | BN2746_RS02500 | -

Genes: BN2746_RS03070, BN2746_RS02500, BN2746_RS05865, BN2746_RS05860